# Vesicle trafficking > exocytic trafficking > secretory vesicle trafficking > membrane trafficking factor (GFS9)

Organism: Davidia involucrata
Source: MapMan bin assignment (PLAZA 5.0)

Genes assigned to this bin (3):
- Dinv25450
- Dinv41190
- Dinv12331

Identifier: 22.5.3.1
Parent bin: Vesicle trafficking > exocytic trafficking > secretory vesicle trafficking
